Organism: Camellia sinensis
Source: TeaCyc enzyme list, placed on PMN pathways by enzyme name (computationally predicted pathway/genome database)

Steps:
1. acetyl-CoA + spermine => N1-acetylspermine + coenzyme A + H+ (EC 2.3.1.57)
   no enzyme is linked to this step in the database
2. N1-acetylspermine + dioxygen + H2O => spermidine + 3-acetamidopropanal + hydrogen peroxide (EC 1.5.3.13)
   no enzyme is linked to this step in the database
3. spermine + dioxygen + H2O => spermidine + 3-aminopropanal + hydrogen peroxide (EC 1.5.3.17, 1.5.3.16)
   enzyme: spermine oxidase, encoded by CSS0019950, CSS0020181, CSS0020360, CSS0021786, CSS0023167, CSS0002135, CSS0003817, CSS0035621, CSS0049018, CSS0015110, CSS0037702, CSS0018046
4. acetyl-CoA + spermidine => N1-acetylspermidine + H+ + coenzyme A (EC 2.3.1.57)
   no enzyme is linked to this step in the database
   follows step 2
5. N1-acetylspermidine + dioxygen + H2O => putrescine + 3-acetamidopropanal + hydrogen peroxide (EC 1.5.3.13, 1.5.3.17)
   enzyme: N1-acetylspermidine oxidase, encoded by CSS0019950, CSS0020181, CSS0020360, CSS0021786, CSS0023167, CSS0002135, CSS0003817, CSS0035621, CSS0049018, CSS0015110, CSS0037702, CSS0018046

Genes (12): CSS0019950, CSS0020181, CSS0020360, CSS0021786, CSS0023167, CSS0002135, CSS0003817, CSS0035621, CSS0049018, CSS0015110, CSS0037702, CSS0018046

The pathway described above is: spermine and spermidine degradation I

Identifier: PWY-6117
Synonyms: polyamine degradation I
Pathway class: Spermine and Spermidine Degradation
Expected taxonomic range: Opisthokonta; Apicomplexa
References: PMID 13678416, 16756494, 15221502, 17371265

Summary (from the reference record of this pathway):
General Background Polyamines such as spermine and spermidine are required for normal cellular function through their interaction with cellular macromolecules. They are critical regulators of cell growth, differentiation and death. Their metabolism is complex and many mechanisms regulate their levels to maintain polyamine homeostasis, including transcriptional, translational and post-translational regulation. Polyamine research has been of particular interest in the development of drugs to treat parasitic infections and cancer. Polyamines are found in all forms of life with the exception of the Methanobacteriales and Halobacteriales orders of archaea. In eukaryotic cells, the three polyamines spermine, spermidine and putrescine are biosynthesized from L-arginine (via L-ornithine) and L-methionine (see pathways spermine biosynthesis, spermidine biosynthesis I and putrescine biosynthesis III). Their degradation has been described as a retroconversion (or counter-conversion) of the biosynthetic process. Reviewed in [PMID 13678416] and [PMID 16756494]. Also see putrescine degradation III. About This Pathway In mammalian cells, the main mechanism for spermine and spermidine degradation involves the use of acetyl-CoA to convert them to N1-acetylated derivatives in the cytosol (a rate-limiting, or regulatory step) controlled by the inducible enzyme spermidine/spermine N1-acetyltransferase. This is followed by oxidation of the N1-acetylated derivatives in perosxisomes by a peroxisomal polyamine oxidase that has a preference for acetylated substrates. In addition, a cytosolic spermine oxidase degrades spermine to spermidine. The 3-aminopropanal formed in this reaction is an intermediate in β-alanine biosynthesis (see β-alanine biosynthesis I and β-alanine biosynthesis). The metabolic fate of 3-acetamidopropanal is unclear, although it may be metabolized within peroxisomes by aldehyde and alcohol dehydrogenases and may give rise to β-alanine via EC 3.5.1.21 (reviewed in [PMID 15221502]). Hydrogen peroxide may be degraded by peroxisomal catalase. In addition to their retroconversion to spermidine or putrescine, the N1-acetylated derivatives are also be exported from normal cells into the extracellular environment, as is putrescine. However, they are found in high concentration inside cancer cells, which links altered polyamine metabolism with carcinogenesis. This is an active field of research. The direct conversion of spermine to spermidine without acetylation, via spermine oxidase, is a more recent discovery and its significance to polyamine metabolism is under investigation. Reviewed in [PMID 13678416, 16756494] and [PMID 17371265].
